Peptidoglycan recycling in Cupriavidus taiwanensis LMG 19424

Class: Cell wall biogenesis. Proteins placed by automatic annotation (unreviewed entries).

Member: anhydro-N-acetylmuramic acid kinase (EC 2.7.1.170). Genes: anmK (RALTA_A0444, B2AH63)
  1,6-anhydro-N-acetyl-beta-muramate + ATP + H2O = N-acetyl-D-muramate 6-phosphate + ADP + H(+) [RHEA:24952]
Member: UDP-N-acetylmuramate L-alanyl-gamma-D-glutamyl-meso-2,6-diaminoheptanedioate ligase (EC 6.3.2.45). Genes: mpl (RALTA_A2642, B3R6T7)
  UDP-N-acetyl-alpha-D-muramate + L-alanyl-gamma-D-glutamyl-meso-2,6-diaminopimelate + ATP = UDP-N-acetyl-alpha-D-muramoyl-L-alanyl-gamma-D-glutamyl-meso-2,6-diaminopimelate + ADP + phosphate + H(+) [RHEA:29563]
Other members. Genes: nagZ (RALTA_A2051, B3R1Z4)
